# Protein modification > lipidation > Cys-linked S-acylation > group-C protein S-acyltransferase activities > protein S-acyltransferase (PAT18)

Organism: Chenopodium quinoa
Source: MapMan bin assignment (MapMan store resource 546)

Genes assigned to this bin (1):
- aur62011766-ra

Identifier: 18.3.3.3.1
Parent bin: Protein modification > lipidation > Cys-linked S-acylation > group-C protein S-acyltransferase activities
